Organism: Oryza sativa ssp. japonica
Source: MapMan bin assignment (PLAZA 5.0)

Genes assigned to this bin (1):
- LOC4327302 (serine/threonine-protein kinase Aurora-2)

MapMan bin: Cell cycle organisation > cytokinesis > cell-plate formation > protein kinase (alpha-AURORA/AUR)
Identifier: 13.4.2.1
Parent bin: Cell cycle organisation > cytokinesis > cell-plate formation
